Organism: Kineobactrum sediminis. Proteins placed by automatic annotation (unreviewed entries).

Sub-pathway: 1-deoxy-D-xylulose 5-phosphate from D-glyceraldehyde 3-phosphate and pyruvate
Step 1 of 1: 1-deoxy-D-xylulose-5-phosphate synthase (EC 2.2.1.7). Genes: dxs (CWI75_17650, A0A2N5XXX9)
  D-glyceraldehyde 3-phosphate + pyruvate + H(+) = 1-deoxy-D-xylulose 5-phosphate + CO2 [RHEA:12605]

Pathway: 1-deoxy-D-xylulose 5-phosphate biosynthesis (metabolic intermediate biosynthesis) in Kineobactrum sediminis.
